Riboflavin biosynthesis in Alteribacillus bidgolensis

Class: Cofactor biosynthesis. Proteins placed by automatic annotation (unreviewed entries).

Sub-pathway: 2-hydroxy-3-oxobutyl phosphate from D-ribulose 5-phosphate
Step 1 of 1: 3,4-dihydroxy-2-butanone-4-phosphate synthase (EC 4.1.99.12); GTP cyclohydrolase II (EC 3.5.4.25). Genes: ribBA (SAMN05216352_101119, A0A1G8BXT6)
  D-ribulose 5-phosphate = (2S)-2-hydroxy-3-oxobutyl phosphate + formate + H(+) [RHEA:18457]
  GTP + 4 H2O = 2,5-diamino-6-hydroxy-4-(5-phosphoribosylamino)-pyrimidine + formate + 2 phosphate + 3 H(+) [RHEA:23704]

Sub-pathway: 5-amino-6-(D-ribitylamino)uracil from GTP
Step 2 of 4: diaminohydroxyphosphoribosylaminopyrimidine deaminase (EC 3.5.4.26); 5-amino-6-(5-phosphoribosylamino)uracil reductase (EC 1.1.1.193). Genes: SAMN05216352_101117 (A0A1G8BXC4)
  2,5-diamino-6-hydroxy-4-(5-phosphoribosylamino)-pyrimidine + H2O + H(+) = 5-amino-6-(5-phospho-D-ribosylamino)uracil + NH4(+) [RHEA:21868]
  5-amino-6-(5-phospho-D-ribitylamino)uracil + NADP(+) = 5-amino-6-(5-phospho-D-ribosylamino)uracil + NADPH + H(+) [RHEA:17845]

Sub-pathway: riboflavin from 2-hydroxy-3-oxobutyl phosphate and 5-amino-6-(D-ribitylamino)uracil
Step 1 of 2: 6,7-dimethyl-8-ribityllumazine synthase (EC 2.5.1.78). Genes: ribH (SAMN05216352_101120, A0A1G8BXP6)
  (2S)-2-hydroxy-3-oxobutyl phosphate + 5-amino-6-(D-ribitylamino)uracil = 6,7-dimethyl-8-(1-D-ribityl)lumazine + phosphate + 2 H2O + H(+) [RHEA:26152]

Not placed at a step:
Member: riboflavin kinase (EC 2.7.1.26). Genes: SAMN05216352_12335 (A0A1G8QZP2)
  riboflavin + ATP = FMN + ADP + H(+) [RHEA:14357]
